Proline degradation in Subtercola endophyticus AK-R2A1-2

Genome GCF_021044565.1 (Actinomycetota); 2 of 2 orthologous groups present.

- AdhE, Succinate-semialdehyde dehydrogenase (COG1012; EC 1.2.1.16): LQ955_RS03095 (WP_255713679.1, 542 aa), LQ955_RS03100 (WP_231026772.1, 485 aa), LQ955_RS03550 (WP_304961348.1, 500 aa), LQ955_RS04825 (WP_231027071.1, 485 aa), LQ955_RS04830 (WP_231027072.1, 286 aa), LQ955_RS04965 (WP_231027097.1, 482 aa), LQ955_RS07290 (WP_231027506.1, 507 aa), LQ955_RS07695 (WP_231028085.1, 318 aa), LQ955_RS11200 (WP_231024628.1, 501 aa), LQ955_RS13970 (WP_231025111.1, 502 aa), LQ955_RS13975 (WP_231025112.1, 500 aa), LQ955_RS14050 (WP_231025126.1, 499 aa), LQ955_RS14210 (WP_231025158.1, 492 aa), LQ955_RS14235 (WP_231025163.1, 71 aa), LQ955_RS14385 (WP_231028157.1, 343 aa), LQ955_RS14645 (WP_231025239.1, 1166 aa), LQ955_RS15095 (WP_231025322.1, 517 aa), LQ955_RS15720 (WP_231025430.1, 1451 aa), LQ955_RS16720 (WP_313788360.1, 518 aa), LQ955_RS17050 (WP_231025672.1, 484 aa), LQ955_RS17470 (WP_231025753.1, 491 aa), LQ955_RS17565 (WP_231025771.1, 461 aa), LQ955_RS17690 (WP_231025795.1, 459 aa), LQ955_RS17890 (WP_231025835.1, 500 aa), LQ955_RS19690 (WP_304961257.1, 514 aa)
- PutA, Proline dehydrogenase (COG0506; EC 1.5.5.2): LQ955_RS14645 (WP_231025239.1, 1166 aa), LQ955_RS15720 (WP_231025430.1, 1451 aa)
